A KEGG organism pathway
Organism: Vulpes vulpes (red fox) (Eukaryotes > Animals > Mammals > Carnivora)
Derived from the reference map by orthology, which does not show that the pathway is active here.

Reactions:
- cis-4-Hydroxy-D-proline => 1-Pyrroline-4-hydroxy-2-carboxylate. cis-4-Hydroxy-D-proline + Oxygen <=> 1-Pyrroline-4-hydroxy-2-carboxylate + Hydrogen peroxide (R04221, EC 1.4.3.3). Catalysed by D-amino-acid oxidase: DAO (112910502).
- D-Ornithine => 5-Amino-2-oxopentanoic acid. D-Ornithine + H2O + Oxygen <=> 5-Amino-2-oxopentanoic acid + Ammonia + Hydrogen peroxide (R02457, EC 1.4.3.3). Catalysed by D-amino-acid oxidase: DAO.
- D-Arginine => 5-Guanidino-2-oxopentanoate. D-Arginine + H2O + Oxygen <=> 5-Guanidino-2-oxopentanoate + Ammonia + Hydrogen peroxide (R02923, EC 1.4.3.3). Catalysed by D-amino-acid oxidase: DAO.
- D-Aspartate => Oxaloacetate. D-Aspartate + H2O + Oxygen <=> Oxaloacetate + Ammonia + Hydrogen peroxide (R00359, EC 1.4.3.1). Catalysed by D-aspartate oxidase: DDO (112925127).
- D-Glutamine => D-Glutamate. D-Glutamine + H2O <=> D-Glutamate + Ammonia (R01579, EC 3.5.1.2). Catalysed by glutaminase: GLS2 (112922375), GLS (112922924).
- D-Glutamate => 5-Oxo-D-proline. D-Glutamate <=> 5-Oxo-D-proline + H2O (R01583, EC 4.2.1.48). Catalysed by D-glutamate cyclase: DGLUCY (112907347).
- D-Proline => 1-Pyrroline-2-carboxylate. D-Proline + Oxygen <=> 1-Pyrroline-2-carboxylate + Hydrogen peroxide (R02894, EC 1.4.3.3). Catalysed by D-amino-acid oxidase: DAO.

Name of this pathway: D-Amino acid metabolism - Vulpes vulpes (red fox)
KEGG pathway vvp00470
Class: Metabolism > Metabolism of other amino acids
